MAP3K12: predicted functional interactions
Reactome functional interaction network. Organism: Homo sapiens.

- MAP3K12 has a predicted functional interaction (classifier score) with MAP3K13 (0.94), MAPK8IP1 (0.91).